L-isoleucine biosynthesis in Polycladomyces abyssicola

Class: Amino-acid biosynthesis. Proteins placed by automatic annotation (unreviewed entries).

Sub-pathway: L-isoleucine from 2-oxobutanoate
Step 1 of 4: acetolactate synthase (EC 2.2.1.6). Genes: ilvB (JIR001_09020, A0A8D5ZK39), ilvH (JIR001_09030, A0A8D5ZLZ8)
  2 pyruvate + H(+) = (2S)-2-acetolactate + CO2 [RHEA:25249]
Step 2 of 4: ketol-acid reductoisomerase (NADP(+)) (EC 1.1.1.86); ketol-acid reductoisomerase [NAD(P)(+)] (EC 1.1.1.383). Genes: ilvC (JIR001_09040, A0A8D5ZN83)
  (2R)-2,3-dihydroxy-3-methylbutanoate + NADP(+) = (2S)-2-acetolactate + NADPH + H(+) [RHEA:22068]
  (2R,3R)-2,3-dihydroxy-3-methylpentanoate + NADP(+) = (S)-2-ethyl-2-hydroxy-3-oxobutanoate + NADPH + H(+) [RHEA:13493]
Step 3 of 4: dihydroxy-acid dehydratase (EC 4.2.1.9). Genes: ilvD_1 (JIR001_09010, A0A8D5UEA8)
  (2R)-2,3-dihydroxy-3-methylbutanoate = 3-methyl-2-oxobutanoate + H2O [RHEA:24809]
  (2R,3R)-2,3-dihydroxy-3-methylpentanoate = (S)-3-methyl-2-oxopentanoate + H2O [RHEA:27694]
Step 4 of 4: branched-chain-amino-acid transaminase (EC 2.6.1.42). Genes: ilvE (JIR001_10660, A0A8D5UEL9)
  L-leucine + 2-oxoglutarate = 4-methyl-2-oxopentanoate + L-glutamate [RHEA:18321]
  L-isoleucine + 2-oxoglutarate = (S)-3-methyl-2-oxopentanoate + L-glutamate [RHEA:24801]
  L-valine + 2-oxoglutarate = 3-methyl-2-oxobutanoate + L-glutamate [RHEA:24813]
